Organism: Homo sapiens
Evidence: text mining, prediction, high-throughput screens or automatic expansion of pathway diagrams; not curated as such by hand

Text-mined or predicted regulation:
1. Transcription factors without a cited paper, each regulates transcription of [this gene product]: PPARG [ReMap, DoRothEA confidence D]

Target: MYZAP
Identifier: P0CAP1
Protein name: Myocardial zonula adherens protein